STAT2: predicted functional interactions
Reactome functional interaction network. Organism: Homo sapiens.

- STAT2 has a predicted functional interaction (classifier score) with CREBBP (0.92), EP300 (0.92), MED14 (0.89), SMARCC2 (0.88), STAT6 (0.89), ZNF692 (0.91).